# Protein modification > targeting peptide maturation > mitochondrion > MPP mitochondrial signal peptidase heterodimer

Organism: Quercus lobata
Source: MapMan bin assignment (PLAZA 5.0)

Protein modification > targeting peptide maturation > mitochondrion > MPP mitochondrial signal peptidase heterodimer > subunit alpha (3):
LOC115954492, LOC115991811, LOC115975605

Protein modification > targeting peptide maturation > mitochondrion > MPP mitochondrial signal peptidase heterodimer > subunit beta (1):
MPPBETA

Identifier: 18.11.2.2
Parent bin: Protein modification > targeting peptide maturation > mitochondrion
Child terms with annotated genes: Protein modification > targeting peptide maturation > mitochondrion > MPP mitochondrial signal peptidase heterodimer > subunit alpha (3); Protein modification > targeting peptide maturation > mitochondrion > MPP mitochondrial signal peptidase heterodimer > subunit beta (1)
